Pyrimidine synthesis in Corynebacterium durum F0235
Subsystem of AGORA2 Corynebacterium durum F0235, a genome-scale metabolic model of Corynebacterium durum F0235, version 2.01. It holds 8 reactions and 12 genes.

1. Carbamoyl-Phosphate Synthase (Glutamine-Hydrolysing), EC 6.3.5.5
   2 ATP + L-glutamine + H2O + Bicarbonate → 2 ADP + Carbamoyl phosphate + L-glutamate + 2 H+ + phosphate  (cytosol)
   Genes: 1035195.3.1127_1.peg or 1035195.3.1128_4.peg
   Rhea 18636; KEGG R00575; MetaNetX MNXR96485

2. aspartate carbamoyltransferase, EC 2.1.3.2
   L-aspartate + Carbamoyl phosphate → N-Carbamoyl-L-aspartate + H+ + phosphate  (cytosol)
   Genes: 1035195.3.1130_5.peg
   Rhea 20016; KEGG R01397; MetaNetX MNXR96080

3. Dihydroorotase, EC 3.5.2.3
   (S)-dihydroorotate + H2O ⇌ N-Carbamoyl-L-aspartate + H+  (cytosol)
   Genes: 1035195.3.1129_6.peg
   Rhea 24299; KEGG R01993; MetaNetX MNXR97428

4. dihydoorotic acid dehydrogenase (quinone8), EC 1.3.5.2
   (S)-dihydroorotate + Ubiquinone-8 → Orotate + Ubiquinol-8  (cytosol)
   Genes: 1035195.3.1013_7.peg
   MetaNetX MNXR68704

5. Orotidine-5-phosphate pyrophosphate phosphoribosyltransferase, EC 2.4.2.10
   Orotate + 5-Phospho-alpha-D-ribose 1-diphosphate → Orotidine 5-phosphate + Diphosphate  (cytosol)
   Genes: 1035195.3.2240_13.peg
   MetaNetX MNXR69599

6. Orotidine-5-Phosphate Decarboxylase, EC 4.1.1.23
   H+ + Orotidine 5-phosphate → CO2 + UMP  (cytosol)
   Genes: 1035195.3.1126_14.peg
   Rhea 11599; KEGG R00965; MetaNetX MNXR102190

7. dihydroorotic acid (menaquinone-8), EC 1.3.5.2
   (S)-dihydroorotate + Menaquinone 8 → Menaquinol 8 + Orotate  (cytosol)
   Genes: 1035195.3.1013_7.peg
   MetaNetX MNXR26702

8. yUMP synthetase, EC 4.2.1.70
   alpha-D-Ribose 5-phosphate + uracil ⇌ H2O + Pseudouridine 5-phosphate  (cytosol)
   Genes: (g.29106.CDS.2549 and g.29106.CDS.1291) or (unknown gene and g.29106.CDS.999 and unknown genes and g.29106.CDS.2307 and g.29106.CDS.957)
   MetaNetX MNXR70083